# RNA biosynthesis > RNA polymerase II-dependent transcription > transcription co-activation > SAGA complex > HAT histone acetyltransferase module > component SGF29

Organism: Lupinus albus
Source: MapMan bin assignment (PLAZA 5.0)

Genes assigned to this bin (2):
- Lalb_Chr22g0360701
- Lalb_Chr24g0403561

Identifier: 15.3.4.3.1.4
Parent bin: RNA biosynthesis > RNA polymerase II-dependent transcription > transcription co-activation > SAGA complex > HAT histone acetyltransferase module
